Pathway: Antifolate resistance - Artibeus jamaicensis (Jamaican fruit-eating bat)
KEGG pathway ajm01523
Organism: Artibeus jamaicensis (Jamaican fruit-eating bat) (Eukaryotes > Animals > Mammals > Chiroptera)
Derived from the reference map by orthology, which does not show that the pathway is active here.
Class: Human Diseases > Drug resistance: antineoplastic

Interactions and regulation (reference wiring, genes placed by orthology)
Key: -> activation, -| inhibition, => induced expression, =| repressed expression, --- binding, -+- dissociation, ..> indirect effect, -/- lost interaction, ... state change.
BGC 945 -| TYMS/119057691 [thyA]
Plevitrexed (INN) -| TYMS/119057691 [thyA]
Talotrexin ammonium (USAN) -| DHFR
Trimetrexate (USAN/INN) -| DHFR
CHUK/IKBKB/IKBKG -> NFKB1/RELA (indirect effect)
NFKB1/RELA => TNF; IL1B/119045049 [IL1B]; IL6

Genes
DHFR (119059583): dihydrofolate reductase [K00287; EC 1.5.1.3]
MTR (119065954): methionine synthase-like [K00548; EC 2.1.1.13]
TYMS (119057682): thymidylate synthase-like [K00560; EC 2.1.1.45]
119057691: thymidylate synthase [K00560; EC 2.1.1.45]
SHMT2 (119035676): serine hydroxymethyltransferase, mitochondrial [K00600; EC 2.1.2.1]
119059459: serine hydroxymethyltransferase 4-like [K00600; EC 2.1.2.1]
SHMT1 (119062240): serine hydroxymethyltransferase, cytosolic isoform X1 [K00600; EC 2.1.2.1]
ATIC (119062563): phosphoribosylaminoimidazolecarboxamide formyltransferase / IMP cyclohydrolase [K00602; EC 2.1.2.3, 3.5.4.10]
GGH (119040494): gamma-glutamyl hydrolase [K01307; EC 3.4.19.9]
FPGS (119057385): folylpolyglutamate synthase [K01930; EC 6.3.2.17]
NFKB1 (119057921): nuclear factor NF-kappa-B p105 subunit isoform X1 [K02580]
TNF (119053704): tumor necrosis factor isoform X1 [K03156]
CHUK (119064546): inhibitor of nuclear factor kappa-B kinase subunit alpha isoform X1 [K04467; EC 2.7.11.10]
119045049: interleukin-1 beta-like [K04519]
IL1B (119065847): interleukin-1 beta [K04519]
RELA (119050282): transcription factor p65 [K04735]
IL6 (119042560): interleukin-6 isoform X1 [K05405]
ABCC1 (119037061): multidrug resistance-associated protein 1 isoform X1 [K05665; EC 7.6.2.3]
128627121: ATP-binding cassette sub-family C member 2-like [K05666]
128627953: ATP-binding cassette sub-family C member 2-like [K05666]
ABCC3 (119037424): ATP-binding cassette sub-family C member 3 isoform X3 [K05667]
ABCC5 (119056420): ATP-binding cassette sub-family C member 5 isoform X1 [K05668]
ABCC4 (119039654): ATP-binding cassette sub-family C member 4 [K05673]
119040114: broad substrate specificity ATP-binding cassette transporter ABCG2-like [K05681]
119040117: broad substrate specificity ATP-binding cassette transporter ABCG2 [K05681]
IKBKB (119047140): inhibitor of nuclear factor kappa-B kinase subunit beta isoform X1 [K07209; EC 2.7.11.10]
IKBKG (119053789): NF-kappa-B essential modulator isoform X1 [K07210]
GART (119035718): phosphoribosylamine--glycine ligase / phosphoribosylglycinamide formyltransferase / phosphoribosylformylglycinamidine cyclo-ligase [K11787; EC 6.3.4.13, 2.1.2.2, 6.3.3.1]
119042140: LOW QUALITY PROTEIN: folate receptor beta [K13649]
119042141: folate receptor alpha-like isoform X1 [K13649]
119042145: folate receptor alpha-like [K13649]
128628265: folate receptor beta-like [K13649]
SLC19A1 (119058743): reduced folate transporter isoform X1 [K14609]
SLC46A1 (119061992): LOW QUALITY PROTEIN: proton-coupled folate transporter [K14613]
MTHFR (119064129): methylenetetrahydrofolate reductase (NADPH) [K25004; EC 1.5.1.53]
